LPS lipid A biosynthesis in Salipaludibacillus neizhouensis

Class: Bacterial outer membrane biogenesis. Proteins placed by automatic annotation (unreviewed entries).

Member: glucosamine-1-phosphate N-acetyltransferase (EC 2.3.1.157); UDP-N-acetylglucosamine diphosphorylase (EC 2.7.7.23). Genes: glmU (CR203_21825, A0A3A9JYG6)
  alpha-D-glucosamine 1-phosphate + acetyl-CoA = N-acetyl-alpha-D-glucosamine 1-phosphate + CoA + H(+) [RHEA:13725]
  N-acetyl-alpha-D-glucosamine 1-phosphate + UTP + H(+) = UDP-N-acetyl-alpha-D-glucosamine + diphosphate [RHEA:13509]
